Pentose phosphate pathway in Crenobacter luteus

Class: Carbohydrate degradation. Proteins placed by automatic annotation (unreviewed entries).

Sub-pathway: D-ribose 5-phosphate from D-ribulose 5-phosphate (non-oxidative stage)
Step 1 of 1: ribose-5-phosphate isomerase (EC 5.3.1.6). Genes: rpiA (AVW16_03395, A0A161SB73)
  aldehydo-D-ribose 5-phosphate = D-ribulose 5-phosphate [RHEA:14657]

Sub-pathway: D-glyceraldehyde 3-phosphate and beta-D-fructose 6-phosphate from D-ribose 5-phosphate and D-xylulose 5-phosphate (non-oxidative stage)
Step 2 of 3: transaldolase (EC 2.2.1.2). Genes: tal (AVW16_08895, A0A161SBE5)
  D-sedoheptulose 7-phosphate + D-glyceraldehyde 3-phosphate = D-erythrose 4-phosphate + beta-D-fructose 6-phosphate [RHEA:17053]

Sub-pathway: D-ribulose 5-phosphate from D-glucose 6-phosphate (oxidative stage)
Step 1 of 3: glucose-6-phosphate dehydrogenase (NADP(+)) (EC 1.1.1.49); glucose-6-phosphate dehydrogenase [NAD(P)(+)] (EC 1.1.1.363). Genes: zwf (AVW16_12310, A0A163C7V3), zwf (AVW16_12480, A0A165F2X8)
  D-glucose 6-phosphate + NADP(+) = 6-phospho-D-glucono-1,5-lactone + NADPH + H(+) [RHEA:15841]
Step 2 of 3: 6-phosphogluconolactonase (EC 3.1.1.31). Genes: pgl (AVW16_12475, A0A163C7L5), pgl (AVW16_12305, A0A163C7T3)
  6-phospho-D-glucono-1,5-lactone + H2O = 6-phospho-D-gluconate + H(+) [RHEA:12556]
